Organism: Setophaga kirtlandii. Proteins placed by automatic annotation (unreviewed entries).

Sub-pathway: UDP-alpha-D-xylose from UDP-alpha-D-glucuronate
Step 1 of 1: UDP-glucuronate decarboxylase (EC 4.1.1.35). Genes: Uxs1 (SETKIR_R12224, A0A7L0R451)
  UDP-alpha-D-glucuronate + H(+) = UDP-alpha-D-xylose + CO2 [RHEA:23916]

Pathway: UDP-alpha-D-xylose biosynthesis (nucleotide-sugar biosynthesis) in Setophaga kirtlandii.
